Target: Wrap53
Organism: Rattus norvegicus (translated from human by orthology)
Identifier: Q5XII5
Protein name: Telomerase Cajal body protein 1

Regulation collected from pathway and interaction resources:
A6J4J4 activates Wrap53 [PhosphoSite, REACH, SIGNOR, SPIKE, Sparser, iPTMnet; PMID 27715493, 35097237, 17525332]
E2f4 regulates transcription of Wrap53 [ARACNe-GTEx, HTRIdb, PAZAR, ReMap, DoRothEA confidence B; PMID 17531812]
Foxp3 regulates transcription of Wrap53 [HTRIdb; PMID 20554955]